Organism: Alicyclobacillus acidocaldarius subsp. acidocaldarius DSM 446. Proteins placed by automatic annotation (unreviewed entries).

Member: glycerol-3-phosphate dehydrogenase [NAD(P)(+)] (EC 1.1.1.94); glycerol-3-phosphate dehydrogenase (NAD(+)) (EC 1.1.1.8). Genes: gpsA (Aaci_1699, C8WX89)
  sn-glycerol 3-phosphate + NAD(+) = dihydroxyacetone phosphate + NADH + H(+) [RHEA:11092]
  sn-glycerol 3-phosphate + NADP(+) = dihydroxyacetone phosphate + NADPH + H(+) [RHEA:11096]

Pathway: glycerophospholipid metabolism (membrane lipid metabolism) in Alicyclobacillus acidocaldarius subsp. acidocaldarius DSM 446.
